EMBL GEMs Owenweeksia hongkongensis DSM 17368: Exchange and demand reactions
Organism: Owenweeksia hongkongensis DSM 17368
112 reactions.

Boundary reactions, extracellular space, both ways: D-Glucose; H2O; H+; 2-Phosphoglycolate; L-Leucine; 4-Hydroxybenzoate; L-Alanine; Chloride; Acetoacetate; Acetaldehyde; Acetate; Choline; Phosphate; R Acetoin; Ammonium; L-Malate; L-Asparagine; D-Alanine; L-Glutamine; Glycine; L-Threonine; L-Arginine; Allantoin; Cys-Gly; N-Acetyl-D-glucosamine(anhydrous)N-Acetylmuramic acid; Fe3+; L-Lysine; Ornithine; Arsenite; Arsenate; Potassium; L-Proline; Methanol; Butyrate (n-C4:0); Benzoate; Calcium; Cellulose (n=4 repeating units); Choline sulfate; Citrate; Magnesium; Mn2+; Co2+; Zinc; Formate; Oxalate; CO2; Cu2+; O2; L-Glutamate; Diacetyl; 2-Dehydro-3-deoxy-D-gluconate; D-Lactate; D-Serine; Celluose (n=500 repeating units, beta-1,4 glc); Phosphoethanolamine KDO(2)-lipid (A); D-Galacturonate; Ethanol; H2; Fe2+; Enterochelin; Fe-enterobactin; Sn-Glycero-3-phosphoethanolamine; Galactitol; Reduced glutathione; D-Gluconate; D-Glucuronate; Beta-1,3/1,4-glucan (Barley, n=1500, Glc beta1->3,4 Glc); Beta-1,3/1,4-glucan (Barley, n=6, Glc beta1->3,4 Glc); Beta-1,3/1,4-glucan (Barley, n=4, Glc beta1->3,4 Glc); D-Glyceraldehyde; Glycerol; 4-Amino-4-deoxy-L-arabinose modified core oligosaccharide lipid A (G. metallireducens, variant 1); 4-Amino-4-deoxy-L-arabinose modified core oligosaccharide lipid A (G. metallireducens, variant 2); Oxidized glutathione; Hydrogen peroxide; Guanine; Hydrogen sulfide; 4-Hydroxyphenylacetate; Hypoxanthine; Hexanoate (n-C6:0); Taurine; Isobutyrate; L-Isoleucine; Myo-Inositol; KDO(2)-lipid IV(A); L-alanine-L-glutamate; L-Lactate; Undecaprenyl diphosphate; NMN; Nitrite; Nitrate; Undecaprenyl diphosphate galactose-rhamnose-mannose-abequose-acetyl; (R)-Pantothenate; Propionate (n-C3:0); L-Prolinylglycine; O-Phospho-L-serine; Putrescine; Pyridoxine; Pyruvate; Sulfate; L-Valine; Spermidine; L-Rhamnose; Salmochelin-S4-Fe-III; Salmochelin-S4; Sulfur; Thiamin; Toluene; Undecaprenyl phosphate.

Boundary reactions, cytosol, leaves the system: 5'-deoxyribose; Heme O; Lipoate (protein bound).